Organism: Micromonospora yangpuensis. Proteins placed by automatic annotation (unreviewed entries).

Sub-pathway: L-kynurenine from L-tryptophan
Step 1 of 2: tryptophan 2,3-dioxygenase (EC 1.13.11.11). Genes: kynA (GA0070617_4695, A0A1C6V590)
  L-tryptophan + O2 = N-formyl-L-kynurenine [RHEA:24536]

Pathway: L-tryptophan degradation via kynurenine pathway (amino-acid degradation) in Micromonospora yangpuensis.
